Nitrate reduction (denitrification) in Dictyobacter alpinus

Class: Nitrogen metabolism. Proteins placed by automatic annotation (unreviewed entries).

Sub-pathway: dinitrogen from nitrate
Step 2 of 4: nitrite reductase (NO-forming) (EC 1.7.2.1). Genes: KDA_43110 (A0A402BC27), KDA_53990 (A0A402BEX6)
  nitric oxide + Fe(III)-[cytochrome c] + H2O = Fe(II)-[cytochrome c] + nitrite + 2 H(+) [RHEA:15233]
